# Ghr
Organism: Rattus norvegicus (translated from human by orthology)
Identifier: P16310
Protein name: Growth hormone receptor

Regulation collected from pathway and interaction resources:
- Gh1 (Somatotropin) activates Ghr [BioGRID, CellCall, CellChatDB, CellPhoneDB, CellTalkDB, Cui2007, DIP, Fantom5, Guide2Pharma, HINT, HPMR, HPRD, ICELLNET, InnateDB, IntAct, KEGG, KEGG-MEDICUS, Lit-BM-17, REACH, Ramilowski2015, Reactome, SIGNOR, SPIKE, STRING, Wang, connectomeDB2020, iTALK, scConnect; PMID 7862673, 1955498, 32196115, 10551877, 31100495, 9571026, 26713839, 11851338, 1549776, 17500058, 1948064, 8943276, 9353194, 2387255, 21889455, 31279174, 24280222, 33312162, 17145710, 1935820, 19927328, 23331499, 24243840, 2825030, 29145629, 3349036, 7691587, 9030599]
- Jak2 (Tyrosine-protein kinase JAK2) activates Ghr [BioGRID, Cui2007, HPRD, PhosphoNetworks, PhosphoPoint, PhosphoSite, SIGNOR, Wang, iPTMnet, phosphoELM; PMID 10502458, 21347402, 7540178, 8063815, 8647880, 9121492, 23071812]
- Socs2 inhibits Ghr [BioGRID, HINT, HPRD, InnateDB, Lit-BM-17, Wang; PMID 12135564, 28967904, 10585430, 16675548, 21980433]
- A0A8I6GI01 inhibits Ghr [BioGRID, HINT, HPRD, Wang; PMID 10976913, 9632636, 9442080]
- Igf1r (Insulin-like growth factor 1 receptor) acts on Ghr [Cellinker, InnateDB, NetworKIN; PMID 31100495, 25211187, 17570479]
- Cish inhibits Ghr [HPRD, InnateDB, Wang; PMID 12586763, 10585430]
- Ptprb inhibits Ghr [DOMINO, HINT, IntAct, Lit-BM-17, SIGNOR, SPIKE; PMID 12907755, 19167335]
- A0A8I5ZN56 inhibits Ghr [IntAct, Lit-BM-17, SIGNOR; PMID 12907755]
- A0A8I6AM23 acts on Ghr [HPRD, PhosphoPoint; PMID 10502458]
- A6HJ62 activates Ghr [HPRD, Wang; PMID 8702683]
- A6HL40 inhibits Ghr [HPRD, Wang; PMID 10585430]
- A6K4I9 inhibits Ghr [HPRD, Wang; PMID 10585430]
- A6KDS9 inhibits Ghr [DEPOD, DOMINO, IntAct, Lit-BM-17, SIGNOR, SPIKE; PMID 12907755]
- Dusp7 (Dual specificity protein phosphatase 7) inhibits Ghr [DOMINO, Lit-BM-17, SIGNOR, SPIKE; PMID 12907755]
- Epha4 activates Ghr [SIGNOR; PMID 28686668]
- Hnf4a acts on Ghr [SPIKE; PMID 17991764]
- Ptpn1 (Tyrosine-protein phosphatase non-receptor type 1) inhibits Ghr [DEPOD, DOMINO, IntAct, Lit-BM-17, SIGNOR, SPIKE; PMID 12907755]
- Ptpn2 inhibits Ghr [DOMINO, HPRD, IntAct, Lit-BM-17, SIGNOR, SPIKE; PMID 12907755]
- Ptpn6 inhibits Ghr [HPRD, Wang; PMID 9632636]
- Ptpn9 (Tyrosine-protein phosphatase non-receptor type 9) inhibits Ghr [DOMINO, Lit-BM-17, SIGNOR, SPIKE; PMID 12907755]
- Tyk2 acts on Ghr [HPRD, PhosphoPoint; PMID 10502458]
- Signalling regulators without a cited paper, each inhibits Ghr: A0A8I6A963, A6H9E6, Cbl, Cblb, Cblc, Hes1 [Wang]; Inpp5j [Cui2007, Wang]
- Signalling regulators without a cited paper, each activates Ghr: A6HIT8, Epo, Lep, Thpo [KEGG-MEDICUS]; A6JJY3, Tff1, Tff3 [Wang]
- Hnf4a induces transcription of Ghr [ExTRI, PAZAR, ReMap, TFe, DoRothEA confidence A; PMID 11376119, 15171724, 17991764]
- A0A0G2JSI8 regulates transcription of Ghr [ARACNe-GTEx, HTRIdb, ReMap, DoRothEA confidence C; PMID 20610535]
- A6HC66 induces transcription of Ghr [ExTRI, NTNU.Curated, ReMap, DoRothEA confidence D; PMID 21386799]
- Foxp3 regulates transcription of Ghr [HTRIdb; PMID 20554955]
- Pou1f1 (Pituitary-specific positive transcription factor 1) induces transcription of Ghr [ExTRI, HOCOMOCO, TRRUST, DoRothEA confidence A; PMID 7529501]
- Transcription factors without a cited paper, each regulates transcription of Ghr: Tp53 [IntAct, PAZAR, DoRothEA confidence A]
- Dephosphorylation at Tyr333 by Ptpn1 [DEPOD, SIGNOR; PMID 12907755]; Ptpn2 [SIGNOR; PMID 12907755]; Ptpn2 [SIGNOR; PMID 12907755]
- Phosphorylation at Tyr333 by Jak2 [KEA, PhosphoNetworks, PhosphoSite, phosphoELM; PMID 9121492]; Ptpn1 [SIGNOR; PMID 12907755]; Ptpn2 [SIGNOR; PMID 12907755]
- Phosphorylation at Tyr338 by Jak2 [PhosphoSite]
- Dephosphorylation at Tyr487 by Ptpn1 [DEPOD, SIGNOR; PMID 12907755]; Ptpn2 [SIGNOR; PMID 12907755]; Ptpn2 [SIGNOR; PMID 12907755]
- Phosphorylation at Tyr487 by Jak2 [KEA, PhosphoNetworks, phosphoELM; PMID 9121492]; Ptpn1 [SIGNOR; PMID 12907755]; Ptpn2 [SIGNOR; PMID 12907755]
- Dephosphorylation at Tyr534 by Ptpn1 [SIGNOR; PMID 12907755]; Ptpn2 [SIGNOR; PMID 12907755]; A6KDS9 [DEPOD, SIGNOR; PMID 12907755]; Ptpn2 [SIGNOR; PMID 12907755]
- Phosphorylation at Tyr534 by Jak2 [KEA; PMID 8647880, 9121492]; Ptpn1 [SIGNOR; PMID 12907755]; A6KDS9 [SIGNOR; PMID 12907755]; Ptpn2 [SIGNOR; PMID 12907755]
- Dephosphorylation at Tyr566 by Ptpn1 [SIGNOR; PMID 12907755]; Ptpn2 [SIGNOR; PMID 12907755]; Ptpn2 [SIGNOR; PMID 12907755]
- Phosphorylation at Tyr566 by Jak2 [KEA, PhosphoNetworks; PMID 8647880, 9121492]; Ptpn1 [SIGNOR; PMID 12907755]; Ptpn2 [SIGNOR; PMID 12907755]
- Phosphorylation at Tyr627 by Jak2 [KEA; PMID 8647880, 9121492]
- Binding partners, no direction known: A6KI36 [HPRD, SPIKE; PMID 10567404, 17145710]; Btrc [BioGRID, HINT; PMID 22034227, 17500058, 23607312]; Crk [DOMINO, SPIKE; PMID 17474147]; Ghr [HINT, HPRD, MPPI; PMID 11851338, 1549776, 16116438, 1948064, 29571748, 8943276, 9442080]; Grb10 [HPRD, Wang; PMID 9632636]; Grb2 [HINT, HPRD, Lit-BM-17; PMID 9632636, 17474147]; Nck1 [DOMINO, Lit-BM-17, SPIKE; PMID 17474147, 25241761]; Psap [DOMINO, SPIKE; PMID 12907755]; Stat5b [BioGRID, HPRD, Lit-BM-17, Wang; PMID 8923468, 25241761]